Menaquinone biosynthesis in Candidatus Kinetoplastidibacterium stringomonadis TCC290E

Class: Quinol/quinone metabolism. Proteins placed by automatic annotation (unreviewed entries).

Sub-pathway: menaquinol from 1,4-dihydroxy-2-naphthoate
Step 2 of 2: demethylmenaquinone methyltransferase (EC 2.1.1.163); 2-methoxy-6-polyprenyl-1,4-benzoquinol methylase (EC 2.1.1.201). Genes: ubiE (CONE_0271, M1LY39)
  a 2-demethylmenaquinol + S-adenosyl-L-methionine = a menaquinol + S-adenosyl-L-homocysteine + H(+) [RHEA:42640]
  a 2-methoxy-6-(all-trans-polyprenyl)benzene-1,4-diol + S-adenosyl-L-methionine = a 5-methoxy-2-methyl-3-(all-trans-polyprenyl)benzene-1,4-diol + S-adenosyl-L-homocysteine + H(+) [RHEA:28286]
